Organism: Micromonospora acroterricola. Proteins placed by automatic annotation (unreviewed entries).

Sub-pathway: cob(II)yrinate a,c-diamide from precorrin-2 (aerobic route)
Step 9 of 10: hydrogenobyrinic acid a,c-diamide synthase (glutamine-hydrolyzing) (EC 6.3.5.9). Genes: cobB (DKT68_16715, A0A317D624)
  hydrogenobyrinate + 2 L-glutamine + 2 ATP + 2 H2O = hydrogenobyrinate a,c-diamide + 2 L-glutamate + 2 ADP + 2 phosphate + 2 H(+) [RHEA:12544]

Sub-pathway: cob(II)yrinate a,c-diamide from sirohydrochlorin (anaerobic route)
Step 6 of 10: cobalt-precorrin-5B (C(1))-methyltransferase (EC 2.1.1.195). Genes: cbiD (DKT68_16700, A0A317D0B9)
  Co-precorrin-5B + S-adenosyl-L-methionine = Co-precorrin-6A + S-adenosyl-L-homocysteine [RHEA:26285]

Sub-pathway: adenosylcobalamin from cob(II)yrinate a,c-diamide
Step 2 of 7: corrinoid adenosyltransferase (EC 2.5.1.17). Genes: DKT68_12585 (A0A317D3D0)
  2 cob(II)alamin + reduced [electron-transfer flavoprotein] + 2 ATP = 2 adenosylcob(III)alamin + 2 triphosphate + oxidized [electron-transfer flavoprotein] + 3 H(+) [RHEA:28671]
  2 cob(II)yrinate a,c diamide + reduced [electron-transfer flavoprotein] + 2 ATP = 2 adenosylcob(III)yrinate a,c-diamide + 2 triphosphate + oxidized [electron-transfer flavoprotein] + 3 H(+) [RHEA:11528]
Step 5 of 7: adenosylcobinamide-phosphate guanylyltransferase (EC 2.7.7.62); adenosylcobinamide kinase (EC 2.7.1.156). Genes: DKT68_29240 (A0A317CR16)
  adenosylcob(III)inamide phosphate + GTP + H(+) = adenosylcob(III)inamide-GDP + diphosphate [RHEA:22712]
  adenosylcob(III)inamide + ATP = adenosylcob(III)inamide phosphate + ADP + H(+) [RHEA:15769]
  adenosylcob(III)inamide + GTP = adenosylcob(III)inamide phosphate + GDP + H(+) [RHEA:15765]
Step 7 of 7: adenosylcobinamide-GDP ribazoletransferase (EC 2.7.8.26). Genes: DKT68_29230 (A0A317CWX6)
  alpha-ribazole + adenosylcob(III)inamide-GDP = adenosylcob(III)alamin + GMP + H(+) [RHEA:16049]
  alpha-ribazole 5'-phosphate + adenosylcob(III)inamide-GDP = adenosylcob(III)alamin 5'-phosphate + GMP + H(+) [RHEA:23560]

Not placed at a step:
Other members. Genes: DKT68_25010 (A0A317CUM4), cobM (DKT68_16705, A0A317CZX9), cobI (DKT68_16710, A0A317D199), cobQ (DKT68_10115, A0A317D5I3), cobD (DKT68_10120, A0A317D5U7), cobJ (DKT68_00510, A0A317DHC4), cbiT (DKT68_00515, A0A317DLP0)

Pathway: adenosylcobalamin biosynthesis (cofactor biosynthesis) in Micromonospora acroterricola.
